Pyruvate fermentation to lactate in Paenibacillus macerans

Class: Fermentation. Proteins placed by automatic annotation (unreviewed entries).

Sub-pathway: (S)-lactate from pyruvate
Step 1 of 1: L-lactate dehydrogenase (EC 1.1.1.27). Genes: ldh (DJ90_4920, A0A090ZDR8), ldh (DJ90_5768, A0A090ZLH5)
  (S)-lactate + NAD(+) = pyruvate + NADH + H(+) [RHEA:23444]
